MapMan bin: Protein homeostasis > ubiquitin-proteasome system > membrane-associated protein degradation > ER-associated protein degradation (ERAD) > HRD1 E3 ubiquitin ligase complex > E3 ubiquitin ligase component HRD1
Species: Avicennia marina
Database: MapMan bin assignment (PLAZA 5.0)
Identifier: 19.2.4.2.1.1
Parent bin: Protein homeostasis > ubiquitin-proteasome system > membrane-associated protein degradation > ER-associated protein degradation (ERAD) > HRD1 E3 ubiquitin ligase complex

Genes assigned to this bin (2):
- MSTRG.13439
- MSTRG.2325
